EMBL GEMs Treponema putidum OMZ 758: Oxidative Phosphorylation
Organism: Treponema putidum OMZ 758
5 reactions and 5 genes.
The model file names no subsystems; reactions are grouped by the subsystem or pathway that their identifiers have in BiGG, VMH, KEGG or MetaCyc, so a group may be only a fragment of its pathway.

- NAD+ + NADPH => NADH + NADP+ in the cytosol. NAD transhydrogenase (EC 1.6.1.3), encoded by WP_044977250.1 and WP_044977252.1.
- H+ + NADPH + Ubiquinone => NADP+ + Ubiquinol in the cytosol. QRr, encoded by WP_044979774.1.
- NADH [cytosol] + NADP+ [cytosol] + 2 H+ [extracellular space] => 2 H+ [cytosol] + NAD+ [cytosol] + NADPH [cytosol]. NAD(P) transhydrogenase (EC 1.6.1.1), encoded by WP_044977250.1 and WP_044977252.1.
- NADH [cytosol] + NADP+ [cytosol] + 2 H+ [periplasm] => 2 H+ [cytosol] + NAD+ [cytosol] + NADPH [cytosol]. NAD(P) transhydrogenase (periplasm) (EC 1.6.1.1), encoded by WP_044977250.1 and WP_044977252.1.
- H+ + NADPH + Oxidized thioredoxin => NADP+ + Reduced thioredoxin in the cytosol. Thioredoxin reductase (NADPH) (EC 1.8.1.9), encoded by WP_044978595.1 or WP_080612177.1.

Genes: WP_044977250.1, WP_044977252.1, WP_044979774.1, WP_044978595.1, WP_080612177.1